D-glucarate degradation in Nocardiopsis sinuspersici

Class: Carbohydrate acid metabolism. Proteins placed by automatic annotation (unreviewed entries).

Sub-pathway: 2,5-dioxopentanoate from D-glucarate
Step 2 of 2: 5-dehydro-4-deoxyglucarate dehydratase (EC 4.2.1.41). Genes: NOSIN_09205 (A0A1V3C0F3)
  5-dehydro-4-deoxy-D-glucarate + H(+) = 2,5-dioxopentanoate + CO2 + H2O [RHEA:24608]
